Chondroitin sulfate biosynthesis in Neogobius melanostomus

Class: Glycan metabolism. Proteins placed by automatic annotation (unreviewed entries).

Member: protein xylosyltransferase (EC 2.4.2.26). Genes: ENSNMLG00000021607.1 (A0A8C6UDT4), ENSNMLG00000021102.1 (A0A8C6UDY6)
  L-seryl-[protein] + UDP-alpha-D-xylose = 3-O-(beta-D-xylosyl)-L-seryl-[protein] + UDP + H(+) [RHEA:50192]
